Exopolysaccharide biosynthesis - Rhodococcus qingshengii
KEGG pathway rqi00543
Organism: Rhodococcus qingshengii (Prokaryotes > Bacteria > Actinomycetota > Rhodococcus)
The steps and any description are KEGG's general ones. This genome's genes are matched to them by orthology.
Class: Metabolism > Glycan biosynthesis and metabolism

Extracellular polysaccharides or exopolysaccharides (EPS) are diverse macromolecules synthesized by microorganisms and secreted into the surrounding environment. Major parts of biofilms for bacterial communities are formed by exopolysaccharides, such as colonic acid, alginate, Psl polysaccharide, poly-N-acetyl-glucosamine and vibrio polysaccharide. Other examples of EPSs include amylovoran and stewartan in plant-pathogenic bacteria, as well as industrially used xanthan.

## Genes
* C1M55_21610: glycosyltransferase WbuB [K03208]
* C1M55_21625: putative colanic acid biosynthesis acetyltransferase [K03818; EC 2.3.1.-]
* C1M55_19420: undecaprenyl/decaprenyl-phosphate alpha-N-acetylglucosaminyl 1-phosphate transferase [K02851; EC 2.7.8.33, 2.7.8.35]
* cysE (C1M55_05390): serine O-acetyltransferase [K00640; EC 2.3.1.30]
